# Protein biosynthesis > ribosome biogenesis > large ribosomal subunit (LSU) > LSU processome > pre-60S ribosomal subunit nuclear assembly > PES-BOP1-WDR12 (PeBoW) complex > component BOP1

Organism: Pisum sativum
Source: MapMan bin assignment (PLAZA 5.0)

Genes assigned to this bin (1):
- Psat0s1535g0080

Identifier: 17.1.2.2.1.10.2
Parent bin: Protein biosynthesis > ribosome biogenesis > large ribosomal subunit (LSU) > LSU processome > pre-60S ribosomal subunit nuclear assembly > PES-BOP1-WDR12 (PeBoW) complex
